# Oxidative phosphorylation - Mameliella alba
KEGG pathway malu00190
Organism: Mameliella alba (Prokaryotes > Bacteria > Alphaproteobacteria > Mameliella)
Genes are placed on KEGG's reference pathway by orthology. The organism may not use every step.
Class: Metabolism > Energy metabolism

[Reactions]
  Succinate + Quinone => Fumarate + Hydroquinone. Quinone + Succinate <=> Hydroquinone + Fumarate (R02164, EC 1.3.5.1). Catalysed by succinate dehydrogenase flavoprotein subunit: sdhA (KU6B_41770); succinate dehydrogenase iron-sulfur subunit: sdhB (KU6B_41740); succinate dehydrogenase cytochrome b subunit: KU6B_41790; succinate dehydrogenase membrane anchor subunit: KU6B_41780.
  Ubiquinone + NADH + H+ => Ubiquinol + NAD+. Ubiquinone + NADH + H+ + 4 H+ <=> Ubiquinol + NAD+ + 4 H+ (R11945, EC 7.1.1.2). Catalysed by NADH-quinone oxidoreductase subunit A: nuoA (KU6B_23520); NADH-quinone oxidoreductase subunit B: nuoB1 (KU6B_23530); NADH-quinone oxidoreductase subunit C: nuoC (KU6B_23540); NADH-quinone oxidoreductase subunit D: nuoD (KU6B_23560); NADH-quinone oxidoreductase subunit E: KU6B_23590; NADH-quinone oxidoreductase subunit F: nuoF (KU6B_23650); NADH-quinone oxidoreductase subunit G: nuoG (KU6B_23730); NADH-quinone oxidoreductase subunit H: KU6B_23750, KU6B_23760; NADH-quinone oxidoreductase subunit I: nuoI1 (KU6B_23780); NADH-quinone oxidoreductase subunit J: nuoJ (KU6B_23820); NADH-quinone oxidoreductase subunit K: nuoK (KU6B_23840); NADH-quinone oxidoreductase subunit L: nuoL (KU6B_23850); NADH-quinone oxidoreductase subunit M: nuoM (KU6B_23860); NADH-quinone oxidoreductase subunit N: nuoN (KU6B_23870).

[Other genes on the map]
  ccoN (KU6B_41280): cytochrome c oxidase, cbb3-type subunit I [K00404; EC 7.1.1.9]
  ccoO (KU6B_41290): cytochrome c oxidase cbb3-type subunit II [K00405]
  KU6B_41310: cytochrome c oxidase cbb3-type subunit III [K00406]
  KU6B_41300: cytochrome c oxidase cbb3-type subunit IV [K00407]
  fbcF (KU6B_49430): ubiquinol-cytochrome c reductase iron-sulfur subunit [K00411; EC 7.1.1.8]
  fbcB (KU6B_49440): ubiquinol-cytochrome c reductase cytochrome b subunit [K00412]
  fbcC (KU6B_49450): ubiquinol-cytochrome c reductase cytochrome c1 subunit [K00413]
  KU6B_22240: cyd operon protein YbgT [K00424; EC 7.1.1.7]
  cydA (KU6B_22270): cytochrome bd oxidase subunit I [K00425; EC 7.1.1.7]
  KU6B_22250: hypothetical protein [K00426; EC 7.1.1.7]
  ppk (KU6B_18440): polyphosphate kinase [K00937; EC 2.7.4.1]
  atpB (KU6B_51000): F-type H+-transporting ATPase subunit a [K02108]
  atpF (KU6B_50970): F-type H+-transporting ATPase subunit b [K02109]
  atpF2 (KU6B_50980): F-type H+-transporting ATPase subunit b [K02109]
  KU6B_50990: F-type H+-transporting ATPase subunit c [K02110]
  atpA (KU6B_07240): ATP synthase subunit alpha [K02111; EC 7.1.2.2, 7.2.2.1]
  atpD (KU6B_07260): ATP synthase subunit beta [K02112; EC 7.1.2.2, 7.2.2.1]
  atpH (KU6B_07230): F-type H+-transporting ATPase subunit delta [K02113]
  atpC (KU6B_07270): F-type H+-transporting ATPase subunit epsilon [K02114]
  atpG (KU6B_07250): F-type H+-transporting ATPase subunit gamma [K02115]
  ctaB (KU6B_38860): protoheme IX farnesyltransferase [K02257; EC 2.5.1.141]
  ctaG (KU6B_38880): cytochrome c oxidase assembly protein subunit 11 [K02258]
  ctaA (KU6B_25790): heme A synthase [K02259; EC 1.17.99.9]
  coxI (KU6B_18910): cytochrome c oxidase subunit 1 [K02274; EC 7.1.1.9]
  coxII (KU6B_38850): cytochrome c oxidase subunit 2 [K02275; EC 7.1.1.9]
  coxIII (KU6B_38890): cytochrome B562 [K02276; EC 7.1.1.9]
  KU6B_10830: hypothetical protein [K08738]
  KU6B_16530: hypothetical protein [K08738]
  KU6B_19600: hypothetical protein [K08738]
  KU6B_41170: cytochrome c [K08738]
  KU6B_53500: cytochrome c [K08738]
  KU6B_07740: manganese-dependent inorganic pyrophosphatase [K15986; EC 3.6.1.1]
  KU6B_13010: polyphosphate kinase 2 [K22468; EC 2.7.4.34]
  KU6B_28260: polyphosphate kinase 2 [K22468; EC 2.7.4.34]

[Modules complete in this genome]
  Cytochrome c oxidase, cbb3-type (M00156)
  Cytochrome bd ubiquinol oxidase (M00153)
  NADH:quinone oxidoreductase, prokaryotes (M00144)
  Succinate dehydrogenase, prokaryotes (M00149)
  Cytochrome bc1 complex respiratory unit (M00151)
  Cytochrome c oxidase, prokaryotes (M00155)
  F-type ATPase, prokaryotes and chloroplasts (M00157)
